One subsystem of AGORA2 Parabacteroides distasonis ERR2221168, a genome-scale metabolic model of Parabacteroides distasonis ERR2221168, version 2.01: 14 reactions and 23 genes.
Reactions are grouped by the subsystem they have in other AGORA2 strains.

1. D-Fructose 1-Phosphate D-Glyceraldehyde-3-Phosphate-Lyase, EC 4.1.2.13
   D-Fructose 1-phosphate <=> Dihydroxyacetone phosphate + D-Glyceraldehyde  (cytoplasm)
   Genes: ERR2221168.contigs.RAST.CDS.2035

2. Rhamnulose-1-phosphate aldolase, EC 4.1.2.19
   L-Rhamnulose 1-phosphate <=> Dihydroxyacetone phosphate + (S)-lactaldehyde  (cytoplasm)
   Genes: ERR2221168.contigs.RAST.CDS.2505

3. Hexokinase (D-Mannose:ATP), EC 2.7.1.1, 2.7.1.7
   ATP + D-Mannose => ADP + H+ + D-Mannose 6-phosphate  (cytoplasm)

4. Mannose-6-Phosphate Isomerase, EC 5.3.1.8
   D-Mannose 6-phosphate <=> D-Fructose 6-phosphate  (cytoplasm)
   Genes: ERR2221168.contigs.RAST.CDS.2903 or ERR2221168.contigs.RAST.CDS.2804

5. Phosphomannomutase, EC 5.4.2.8
   D-Mannose 1-phosphate <=> D-Mannose 6-phosphate  (cytoplasm)
   Genes: ERR2221168.contigs.RAST.CDS.2871

6. Mannose-1-Phosphate Guanylyltransferase (GDP), EC 2.7.7.22
   GDP + H+ + D-Mannose 1-phosphate => GDP-alpha-D-mannose(2-) + phosphate  (cytoplasm)
   Genes: ERR2221168.contigs.RAST.CDS.2679 or ERR2221168.contigs.RAST.CDS.1271 or ERR2221168.contigs.RAST.CDS.913

7. GDP-D-Mannose Dehydratase, EC 4.2.1.47
   GDP-alpha-D-mannose(2-) => GDP-4-dehydro-6-deoxy-alpha-D-mannose(2-) + H2O  (cytoplasm)
   Genes: ERR2221168.contigs.RAST.CDS.1269 or ERR2221168.contigs.RAST.CDS.1510 or ERR2221168.contigs.RAST.CDS.2399

8. GDP-L-Fucose Synthase, EC 1.1.1.271
   GDP-4-dehydro-6-deoxy-alpha-D-mannose(2-) + H+ + NADPH => GDP-L-fucose(2-) + NADP+  (cytoplasm)
   Genes: ERR2221168.contigs.RAST.CDS.2400 or ERR2221168.contigs.RAST.CDS.1511 or ERR2221168.contigs.RAST.CDS.1270

9. Alpha-galactosidase (EC 3.2.1.22)
   H2O + mannotriose (beta-1,4) <=> D-Galactose + Melibiose  (cytoplasm)
   Genes: ERR2221168.contigs.RAST.CDS.4560 or ERR2221168.contigs.RAST.CDS.2446

10. L-rhamnose isomerase, EC 5.3.1.14
   L-Rhamnose <=> L-Rhamnulose  (cytoplasm)
   Genes: ERR2221168.contigs.RAST.CDS.2503

11. rhamnulokinase, EC 2.7.1.5
   ATP + L-Rhamnulose => ADP + H+ + L-Rhamnulose 1-phosphate  (cytoplasm)
   Genes: ERR2221168.contigs.RAST.CDS.2502

12. D-Sorbitol Dehydrogenase (D-Fructose Producing), EC 1.1.1.14, 1.1.1.15
   NAD+ + D-glucitol => D-Fructose + H+ + NADH  (cytoplasm)
   Genes: ERR2221168.contigs.RAST.CDS.258

13. Hexokinase (D-Fructose:ATP), EC 2.7.1.1, 2.7.1.4
   ATP + D-Fructose => ADP + D-Fructose 6-phosphate + H+  (cytoplasm)
   Genes: ERR2221168.contigs.RAST.CDS.2767 or ERR2221168.contigs.RAST.CDS.601 or ERR2221168.contigs.RAST.CDS.1285

14. xylose isomerase, EC 5.3.1.5
   D-glucose <=> D-Fructose  (cytoplasm)
   Genes: ERR2221168.contigs.RAST.CDS.4323

Genes: ERR2221168.contigs.RAST.CDS.2035, ERR2221168.contigs.RAST.CDS.2400, ERR2221168.contigs.RAST.CDS.1511, ERR2221168.contigs.RAST.CDS.1270, ERR2221168.contigs.RAST.CDS.1269, ERR2221168.contigs.RAST.CDS.1510, ERR2221168.contigs.RAST.CDS.2399, ERR2221168.contigs.RAST.CDS.2767, ERR2221168.contigs.RAST.CDS.601, ERR2221168.contigs.RAST.CDS.1285, ERR2221168.contigs.RAST.CDS.2679, ERR2221168.contigs.RAST.CDS.1271, ERR2221168.contigs.RAST.CDS.913, ERR2221168.contigs.RAST.CDS.2903, ERR2221168.contigs.RAST.CDS.2804, ERR2221168.contigs.RAST.CDS.4560, ERR2221168.contigs.RAST.CDS.2446, ERR2221168.contigs.RAST.CDS.2871, ERR2221168.contigs.RAST.CDS.2503, ERR2221168.contigs.RAST.CDS.2502, ERR2221168.contigs.RAST.CDS.2505, ERR2221168.contigs.RAST.CDS.258, ERR2221168.contigs.RAST.CDS.4323

Subsystem: Fructose and mannose metabolism